Organism: Fragaria vesca
Source: MapMan bin assignment (PLAZA 5.0)

Genes assigned to this bin (1):
- FvH4_3g30230

MapMan bin: Cellular respiration > oxidative phosphorylation > ATP synthase complex > assembly > chaperone (ATP10)
Identifier: 2.4.6.3.1
Parent bin: Cellular respiration > oxidative phosphorylation > ATP synthase complex > assembly
